Non-homologous end-joining - Stenotrophomonas maltophilia K279a
KEGG pathway sml03450
Organism: Stenotrophomonas maltophilia K279a (Prokaryotes > Bacteria > other Gammaproteobacteria > Stenotrophomonas)
Derived from the reference map by orthology, which does not show that the pathway is active here.
Class: Genetic Information Processing > Replication and repair

Genes
- Smlt0052: putative Ku domain protein [K10979]
- Smlt2530: putative DNA ligase family protein [K01971; EC 6.5.1.1]
- Smlt0053: putative ATP-dependent DNA ligase [K01971; EC 6.5.1.1]
